# RNA processing > RNA 3'-end processing > mRNA polyadenylation > Cleavage and Polyadenylation Specificity Factor (CPSF) complex > phosphatase component Ssu72

Organism: Arabidopsis thaliana
Source: MapMan bin assignment (PLAZA 5.0)

Genes assigned to this bin (1):
- AT1G73820 (Ssu72-like family protein)

Identifier: 16.3.1.2.10
Parent bin: RNA processing > RNA 3'-end processing > mRNA polyadenylation > Cleavage and Polyadenylation Specificity Factor (CPSF) complex
